Organism: Bradymonas sediminis. Proteins placed by automatic annotation (unreviewed entries).

Sub-pathway: (S)-ureidoglycolate from allantoate (aminidohydrolase route)
Step 1 of 1: allantoicase (EC 3.5.3.4). Genes: alc (DN745_17095, A0A2Z4FQM1)
  allantoate + H2O = (S)-ureidoglycolate + urea [RHEA:11016]

Pathway: (S)-allantoin degradation (nitrogen metabolism) in Bradymonas sediminis.
